EMBL GEMs Sulfitobacter pseudonitzschiae SMR1: Glycerophospholipid metabolism
Organism: Sulfitobacter pseudonitzschiae SMR1
118 reactions and 19 genes.
The model file names no subsystems; reactions are grouped by the subsystem or pathway that their identifiers have in BiGG, VMH, KEGG or MetaCyc, so a group may be only a fragment of its pathway.

reaction | equation | compartment | EC | gene rule | PMID
Acyl-(acyl carrier protein):phosphate acyltransferase (C12:0) | Dodecanoyl-ACP (n-C12:0ACP) + H+ + Phosphate → Acyl carrier protein + Dodecanoly-phosphate (n-C12:0) | cytosol | - | WP_089420060.1 or (WP_089419887.1 and WP_089420060.1) | -
Acyl-phosphate:glycerol-3-phosphate acyltransferase (C12:0) | Dodecanoly-phosphate (n-C12:0) + Glycerol 3-phosphate → 1-dodecanoyl-sn-glycerol 3-phosphate + H+ + Phosphate | cytosol | - | WP_089421086.1 | -
1-tetradecanoyl-sn-glycerol 3-phosphate O-acyltransferase (n-C12:0) | 1-dodecanoyl-sn-glycerol 3-phosphate + Dodecanoyl-ACP (n-C12:0ACP) → Acyl carrier protein + 1,2-didodecanoyl-sn-glycerol 3-phosphate | cytosol | 2.3.1.51 | - | -
CDP-diacylglycerol synthetase (n-C12:0) | CTP + H+ + 1,2-didodecanoyl-sn-glycerol 3-phosphate → CDP-1,2-didodecanoylglycerol + Diphosphate | cytosol | 2.7.7.41 | WP_089420419.1 | -
Phosphatidylglycerol synthase (n-C12:0) | CDP-1,2-didodecanoylglycerol + Glycerol 3-phosphate → CMP + H+ + Phosphatidylglycerophosphate (didodecanoyl, n-C12:0) | cytosol | 2.7.8.5 | WP_089421093.1 | -
Phosphatidylglycerol phosphate phosphatase (n-C14:0) | H2O + Phosphatidylglycerophosphate (didodecanoyl, n-C12:0) → Phosphatidylglycerol (didodecanoyl, n-C12:0) + Phosphate | cytosol | 3.1.3.27 | WP_089420358.1 | -
Phosphatidylserine syntase (n-C12:0) | CDP-1,2-didodecanoylglycerol + L-Serine → CMP + H+ + Phosphatidylserine (didodecanoyl, n-C12:0) | cytosol | 2.7.8.8 | WP_089419435.1 | -
Phosphatidylserine decarboxylase (n-C12:0) | H+ + Phosphatidylserine (didodecanoyl, n-C12:0) → CO2 + Phosphatidylethanolamine (didodecanoyl, n-C12:0) | cytosol | 4.1.1.65 | WP_089422093.1 | -
Acyl-(acyl carrier protein):phosphate acyltransferase (C14:0) | H+ + Myristoyl-ACP (n-C14:0ACP) + Phosphate → Acyl carrier protein + Tetradecanoyl-phosphate (n-C14:0) | cytosol | - | WP_089420060.1 or (WP_089419887.1 and WP_089420060.1) | -
Acyl-phosphate:glycerol-3-phosphate acyltransferase (C14:0) | Glycerol 3-phosphate + Tetradecanoyl-phosphate (n-C14:0) → 1-tetradecanoyl-sn-glycerol 3-phosphate + H+ + Phosphate | cytosol | - | WP_089421086.1 | -
1-tetradecanoyl-sn-glycerol 3-phosphate O-acyltransferase (n-C14:0) | 1-tetradecanoyl-sn-glycerol 3-phosphate + Myristoyl-ACP (n-C14:0ACP) → Acyl carrier protein + 1,2-ditetradecanoyl-sn-glycerol 3-phosphate | cytosol | 2.3.1.51 | - | -
CDP-diacylglycerol synthetase (n-C14:0) | CTP + H+ + 1,2-ditetradecanoyl-sn-glycerol 3-phosphate → CDP-1,2-ditetradecanoylglycerol + Diphosphate | cytosol | 2.7.7.41 | WP_089420419.1 | -
Phosphatidylglycerol synthase (n-C14:0) | CDP-1,2-ditetradecanoylglycerol + Glycerol 3-phosphate → CMP + H+ + Phosphatidylglycerophosphate (ditetradecanoyl, n-C14:0) | cytosol | - | WP_089421093.1 | -
Phosphatidylglycerol phosphate phosphatase (n-C14:0) | H2O + Phosphatidylglycerophosphate (ditetradecanoyl, n-C14:0) → Phosphatidylglycerol (ditetradecanoyl, n-C14:0) + Phosphate | cytosol | - | - | -
Phosphatidylserine syntase (n-C14:0) | CDP-1,2-ditetradecanoylglycerol + L-Serine → CMP + H+ + Phosphatidylserine (ditetradecanoyl, n-C14:0) | cytosol | - | WP_089419435.1 | -
Phosphatidylserine decarboxylase (n-C14:0) | H+ + Phosphatidylserine (ditetradecanoyl, n-C14:0) → CO2 + Phosphatidylethanolamine (ditetradecanoyl, n-C14:0) | cytosol | - | WP_089422093.1 | -
Acyl-(acyl carrier protein):phosphate acyltransferase (C14:1) | H+ + Phosphate + Cis-tetradec-7-enoyl-[acyl-carrier protein] (n-C14:1) → Acyl carrier protein + Tetradecanoyl-phosphate (n-C14:1) | cytosol | - | WP_089420060.1 or (WP_089419887.1 and WP_089420060.1) | -
Acyl-phosphate:glycerol-3-phosphate acyltransferase (C14:1) | Glycerol 3-phosphate + Tetradecanoyl-phosphate (n-C14:1) → 1-tetradec-7-enoyl-sn-glycerol 3-phosphate + H+ + Phosphate | cytosol | - | WP_089421086.1 | -
1-tetradec-7-enoyl-sn-glycerol 3-phosphate O-acyltransferase (n-C14:1) | 1-tetradec-7-enoyl-sn-glycerol 3-phosphate + Cis-tetradec-7-enoyl-[acyl-carrier protein] (n-C14:1) → Acyl carrier protein + 1,2-ditetradec-7-enoyl-sn-glycerol 3-phosphate | cytosol | 2.3.1.51 | - | -
CDP-diacylglycerol synthetase (n-C14:1) | CTP + H+ + 1,2-ditetradec-7-enoyl-sn-glycerol 3-phosphate → CDP-1,2-ditetradec-7-enoylglycerol + Diphosphate | cytosol | 2.7.7.41 | WP_089420419.1 | -
Phosphatidylglycerol synthase (n-C14:1) | CDP-1,2-ditetradec-7-enoylglycerol + Glycerol 3-phosphate → CMP + H+ + Phosphatidylglycerophosphate (ditetradec-7-enoyl, n-C14:1) | cytosol | - | WP_089421093.1 | -
Phosphatidylglycerol phosphate phosphatase (n-C14:1) | H2O + Phosphatidylglycerophosphate (ditetradec-7-enoyl, n-C14:1) → Phosphatidylglycerol (ditetradec-7-enoyl, n-C14:1) + Phosphate | cytosol | - | - | -
Phosphatidylserine syntase (n-C14:1) | CDP-1,2-ditetradec-7-enoylglycerol + L-Serine → CMP + H+ + Phosphatidylserine (ditetradec-7-enoyl, n-C14:1) | cytosol | - | WP_089419435.1 | -
Phosphatidylserine decarboxylase (n-C14:1) | H+ + Phosphatidylserine (ditetradec-7-enoyl, n-C14:1) → CO2 + Phosphatidylethanolamine (ditetradec-7-enoyl, n-C14:1) | cytosol | - | WP_089422093.1 | -
Acyl-(acyl carrier protein):phosphate acyltransferase (C16:0) | H+ + Palmitoyl-ACP (n-C16:0ACP) + Phosphate → Acyl carrier protein + Hexadecanoyl-phosphate (n-C16:0) | cytosol | - | WP_089420060.1 or (WP_089419887.1 and WP_089420060.1) | -
Acyl-phosphate:glycerol-3-phosphate acyltransferase (C16:0) | Glycerol 3-phosphate + Hexadecanoyl-phosphate (n-C16:0) → 1-hexadecanoyl-sn-glycerol 3-phosphate + H+ + Phosphate | cytosol | - | WP_089421086.1 | -
1-hexadecanoyl-sn-glycerol 3-phosphate O-acyltransferase (n-C16:0) | 1-hexadecanoyl-sn-glycerol 3-phosphate + Palmitoyl-ACP (n-C16:0ACP) → Acyl carrier protein + 1,2-dihexadecanoyl-sn-glycerol 3-phosphate | cytosol | 2.3.1.51 | - | -
CDP-diacylglycerol synthetase (n-C16:0) | CTP + H+ + 1,2-dihexadecanoyl-sn-glycerol 3-phosphate → CDP-1,2-dihexadecanoylglycerol + Diphosphate | cytosol | 2.7.7.41 | WP_089420419.1 | -
Phosphatidylglycerol synthase (n-C16:0) | CDP-1,2-dihexadecanoylglycerol + Glycerol 3-phosphate → CMP + H+ + Phosphatidylglycerophosphate (dihexadecanoyl, n-C16:0) | cytosol | 2.7.8.5 | WP_089421093.1 | -
Phosphatidylglycerol phosphate phosphatase (n-C16:0) | H2O + Phosphatidylglycerophosphate (dihexadecanoyl, n-C16:0) → Phosphatidylglycerol (dihexadecanoyl, n-C16:0) + Phosphate | cytosol | 3.1.3.27 | WP_089420358.1 | -
Phosphatidylserine syntase (n-C16:0) | CDP-1,2-dihexadecanoylglycerol + L-Serine → CMP + H+ + Phosphatidylserine (dihexadecanoyl, n-C16:0) | cytosol | 2.7.8.8 | WP_089419435.1 | -
Phosphatidylserine decarboxylase (n-C16:0) | H+ + Phosphatidylserine (dihexadecanoyl, n-C16:0) → CO2 + Phosphatidylethanolamine (dihexadecanoyl, n-C16:0) | cytosol | 4.1.1.65 | WP_089422093.1 | -
Acyl-(acyl carrier protein):phosphate acyltransferase (C16:1) | H+ + Cis-hexadec-9-enoyl-[acyl-carrier protein] (n-C16:1) + Phosphate → Acyl carrier protein + Hexadecanoyl-phosphate (n-C16:1) | cytosol | - | WP_089420060.1 or (WP_089419887.1 and WP_089420060.1) | -
Acyl-phosphate:glycerol-3-phosphate acyltransferase (C16:1) | Glycerol 3-phosphate + Hexadecanoyl-phosphate (n-C16:1) → 1-hexadec-9-enoyl-sn-glycerol 3-phosphate + H+ + Phosphate | cytosol | - | WP_089421086.1 | -
1-hexadec-7-enoyl-sn-glycerol 3-phosphate O-acyltransferase (n-C16:1) | 1-hexadec-9-enoyl-sn-glycerol 3-phosphate + Cis-hexadec-9-enoyl-[acyl-carrier protein] (n-C16:1) → Acyl carrier protein + 1,2-dihexadec-9-enoyl-sn-glycerol 3-phosphate | cytosol | 2.3.1.51 | - | -
CDP-diacylglycerol synthetase (n-C16:1) | CTP + H+ + 1,2-dihexadec-9-enoyl-sn-glycerol 3-phosphate → CDP-1,2-dihexadec-9-enoylglycerol + Diphosphate | cytosol | 2.7.7.41 | WP_089420419.1 | -
Phosphatidylglycerol synthase (n-C16:1) | CDP-1,2-dihexadec-9-enoylglycerol + Glycerol 3-phosphate → CMP + H+ + Phosphatidylglycerophosphate (dihexadec-9-enoyl, n-C16:1) | cytosol | 2.7.8.5 | WP_089421093.1 | -
Phosphatidylglycerol phosphate phosphatase (n-C16:1) | H2O + Phosphatidylglycerophosphate (dihexadec-9-enoyl, n-C16:1) → Phosphatidylglycerol (dihexadec-9-enoyl, n-C16:1) + Phosphate | cytosol | 3.1.3.27 | WP_089420358.1 | -
Phosphatidylserine syntase (n-C16:1) | CDP-1,2-dihexadec-9-enoylglycerol + L-Serine → CMP + H+ + Phosphatidylserine (dihexadec-9-enoyl, n-C16:1) | cytosol | 2.7.8.8 | WP_089419435.1 | -
Phosphatidylserine decarboxylase (n-C16:1) | H+ + Phosphatidylserine (dihexadec-9-enoyl, n-C16:1) → CO2 + Phosphatidylethanolamine (dihexadec-9enoyl, n-C16:1) | cytosol | 4.1.1.65 | WP_089422093.1 | -
Acyl-(acyl carrier protein):phosphate acyltransferase (C18:0) | H+ + Octadecanoyl-ACP (n-C18:0ACP) + Phosphate → Acyl carrier protein + Octadecanoyl-phosphate (n-C18:0) | cytosol | - | WP_089420060.1 or (WP_089419887.1 and WP_089420060.1) | -
Acyl-phosphate:glycerol-3-phosphate acyltransferase (C18:0) | Glycerol 3-phosphate + Octadecanoyl-phosphate (n-C18:0) → 1-octadecanoyl-sn-glycerol 3-phosphate + H+ + Phosphate | cytosol | - | WP_089421086.1 | -
1-octadecanoyl-sn-glycerol 3-phosphate O-acyltransferase (n-C18:0) | 1-octadecanoyl-sn-glycerol 3-phosphate + Octadecanoyl-ACP (n-C18:0ACP) → Acyl carrier protein + 1,2-dioctadecanoyl-sn-glycerol 3-phosphate | cytosol | 2.3.1.51 | - | -
CDP-diacylglycerol synthetase (n-C18:0) | CTP + H+ + 1,2-dioctadecanoyl-sn-glycerol 3-phosphate → CDP-1,2-dioctadecanoylglycerol + Diphosphate | cytosol | 2.7.7.41 | WP_089420419.1 | -
Phosphatidylglycerol synthase (n-C18:0) | CDP-1,2-dioctadecanoylglycerol + Glycerol 3-phosphate → CMP + H+ + Phosphatidylglycerophosphate (dioctadecanoyl, n-C18:0) | cytosol | 2.7.8.5 | WP_089421093.1 | -
Phosphatidylglycerol phosphate phosphatase (n-C18:0) | H2O + Phosphatidylglycerophosphate (dioctadecanoyl, n-C18:0) → Phosphatidylglycerol (dioctadecanoyl, n-C18:0) + Phosphate | cytosol | 3.1.3.27 | WP_089420358.1 | -
Phosphatidylserine syntase (n-C18:0) | CDP-1,2-dioctadecanoylglycerol + L-Serine → CMP + H+ + Phosphatidylserine (dioctadecanoyl, n-C18:0) | cytosol | 2.7.8.8 | WP_089419435.1 | -
Phosphatidylserine decarboxylase (n-C18:0) | H+ + Phosphatidylserine (dioctadecanoyl, n-C18:0) → CO2 + Phosphatidylethanolamine (dioctadecanoyl, n-C18:0) | cytosol | 4.1.1.65 | WP_089422093.1 | -
Acyl-(acyl carrier protein):phosphate acyltransferase (C18:1) | H+ + Cis-octadec-11-enoyl-[acyl-carrier protein] (n-C18:1) + Phosphate → Acyl carrier protein + Octadecanoyl-phosphate (n-C18:1) | cytosol | - | WP_089420060.1 or (WP_089419887.1 and WP_089420060.1) | -
Acyl-phosphate:glycerol-3-phosphate acyltransferase (C18:1) | Glycerol 3-phosphate + Octadecanoyl-phosphate (n-C18:1) → 1-octadec-11-enoyl-sn-glycerol 3-phosphate + H+ + Phosphate | cytosol | - | WP_089421086.1 | -
1-octadec-7-enoyl-sn-glycerol 3-phosphate O-acyltransferase (n-C18:1) | 1-octadec-11-enoyl-sn-glycerol 3-phosphate + Cis-octadec-11-enoyl-[acyl-carrier protein] (n-C18:1) → Acyl carrier protein + 1,2-dioctadec-11-enoyl-sn-glycerol 3-phosphate | cytosol | 2.3.1.51 | - | -
CDP-diacylglycerol synthetase (n-C18:1) | CTP + H+ + 1,2-dioctadec-11-enoyl-sn-glycerol 3-phosphate → CDP-1,2-dioctadec-11-enoylglycerol + Diphosphate | cytosol | 2.7.7.41 | WP_089420419.1 | -
Phosphatidylglycerol synthase (n-C18:1) | CDP-1,2-dioctadec-11-enoylglycerol + Glycerol 3-phosphate → CMP + H+ + Phosphatidylglycerophosphate (dioctadec-11-enoyl, n-C18:1) | cytosol | 2.7.8.5 | WP_089421093.1 | -
Phosphatidylglycerol phosphate phosphatase (n-C18:1) | H2O + Phosphatidylglycerophosphate (dioctadec-11-enoyl, n-C18:1) → Phosphatidylglycerol (dioctadec-11-enoyl, n-C18:1) + Phosphate | cytosol | 3.1.3.27 | WP_089420358.1 | -
Phosphatidylserine syntase (n-C18:1) | CDP-1,2-dioctadec-11-enoylglycerol + L-Serine → CMP + H+ + Phosphatidylserine (dioctadec-11-enoyl, n-C18:1) | cytosol | 2.7.8.8 | WP_089419435.1 | -
Phosphatidylserine decarboxylase (n-C18:1) | H+ + Phosphatidylserine (dioctadec-11-enoyl, n-C18:1) → CO2 + Phosphatidylethanolamine (dioctadec-11-enoyl, n-C18:1) | cytosol | 4.1.1.65 | WP_089422093.1 | -
Diacylglycerol kinase (n-C16:1) | 1,2-Diacyl-sn-glycerol (dihexadec-9-enoyl, n-C16:1) + ATP → ADP + H+ + 1,2-dihexadec-9-enoyl-sn-glycerol 3-phosphate | cytosol | - | WP_089419434.1 | -
Diacylglycerol kinase (n-C18:1) | 1,2-Diacyl-sn-glycerol (dioctadec-11-enoyl, n-C18:1) + ATP → ADP + H+ + 1,2-dioctadec-11-enoyl-sn-glycerol 3-phosphate | cytosol | - | WP_089419434.1 | -
Glycerophosphodiester phosphodiesterase (Glycerophosphoglycerol) | Glycerophosphoglycerol + H2O → Glycerol + Glycerol 3-phosphate + H+ | cytosol | 3.1.4.46 | WP_089421942.1 or WP_089422679.1 | -
Glycerol-3-phosphate acyltransferase (C12:0) | Dodecanoyl-ACP (n-C12:0ACP) + Glycerol 3-phosphate → 1-dodecanoyl-sn-glycerol 3-phosphate + Acyl carrier protein | cytosol | 2.3.1.15 | WP_089419337.1 | -
Glycerol-3-phosphate acyltransferase (C16:0) | Glycerol 3-phosphate + Palmitoyl-ACP (n-C16:0ACP) → 1-hexadecanoyl-sn-glycerol 3-phosphate + Acyl carrier protein | cytosol | 2.3.1.15 | WP_089419337.1 | -
Glycerol-3-phosphate acyltransferase (C16:1) | Glycerol 3-phosphate + Cis-hexadec-9-enoyl-[acyl-carrier protein] (n-C16:1) → 1-hexadec-9-enoyl-sn-glycerol 3-phosphate + Acyl carrier protein | cytosol | 2.3.1.15 | WP_089419337.1 | -
Glycerol-3-phosphate acyltransferase (C18:0) | Glycerol 3-phosphate + Octadecanoyl-ACP (n-C18:0ACP) → 1-octadecanoyl-sn-glycerol 3-phosphate + Acyl carrier protein | cytosol | 2.3.1.15 | WP_089419337.1 | -
Glycerol-3-phosphate acyltransferase (C18:1) | Glycerol 3-phosphate + Cis-octadec-11-enoyl-[acyl-carrier protein] (n-C18:1) → 1-octadec-11-enoyl-sn-glycerol 3-phosphate + Acyl carrier protein | cytosol | 2.3.1.15 | WP_089419337.1 | -
Glycerol-3-phosphate dehydrogenase (NAD) | Glycerol 3-phosphate + NAD+ ⇌ Dihydroxyacetone phosphate + H+ + NADH | cytosol | 1.1.1.94 | WP_089421755.1 | -
Glycerol-3-phosphate dehydrogenase (NADP) | Dihydroxyacetone phosphate + H+ + NADPH → Glycerol 3-phosphate + NADP+ | cytosol | 1.1.1.94 | WP_089421755.1 | -
Lysophospholipase L2 (2-acylglycerophosphoethanolamine, n-C16:0) | 2-Acyl-sn-glycero-3-phosphoethanolamine (n-C16:0) + H2O → Sn-Glycero-3-phosphoethanolamine + H+ + Hexadecanoate (n-C16:0) | cytosol | 3.1.1.5 | WP_089420664.1 or WP_089422066.1 or WP_089423081.1 | -
Glycerophosphodiester phosphodiesterase (Glycerophosphoethanolamine) | Sn-Glycero-3-phosphoethanolamine + H2O → Ethanolamine + Glycerol 3-phosphate + H+ | cytosol | 3.1.4.46 | WP_089419966.1 or WP_089421942.1 or WP_089422679.1 | -
Lysophospholipase L2 (2-acylglycerophosphoethanolamine, n-C18:0) | 2-Acyl-sn-glycero-3-phosphoethanolamine (n-C18:0) + H2O → Sn-Glycero-3-phosphoethanolamine + H+ + Octadecanoate (n-C18:0) | cytosol | 3.1.1.5 | WP_089420664.1 or WP_089422066.1 or WP_089423081.1 | -
Phosphatidylglycerol phosphate phosphatase (periplasm, n-C14:0) | H2O + Phosphatidylglycerophosphate (didodecanoyl, n-C12:0) → Phosphatidylglycerol (didodecanoyl, n-C12:0) + Phosphate | periplasm | 3.1.3.27 | WP_089420358.1 | -
Cardiolipin synthase (periplasmic, n-C12:0) | 2 Phosphatidylglycerol (didodecanoyl, n-C12:0) ⇌ Cardiolipin (tetradodecanoyl, n-C12:0) + Glycerol | periplasm | - | WP_089418987.1 | -
Cardiolipin hydrolase (periplasm, n-C12:0) | Cardiolipin (tetradodecanoyl, n-C12:0) + H2O → H+ + 1,2-didodecanoyl-sn-glycerol 3-phosphate + Phosphatidylglycerol (didodecanoyl, n-C12:0) | periplasm | - | - | -
Phospholipase A2 (phosphatidate, n-C12:0) (periplasm) | H2O + 1,2-didodecanoyl-sn-glycerol 3-phosphate → 1-dodecanoyl-sn-glycerol 3-phosphate + Dodecanoate (n-C12:0) + H+ | periplasm | 3.1.1.4 | - | -
Lysophospholipase L1 (2-acylglycerophosphotidate, n-C12:0) (periplasm) | 1-dodecanoyl-sn-glycerol 3-phosphate + H2O → Dodecanoate (n-C12:0) + Glycerol 3-phosphate + H+ | periplasm | 3.1.1.5 | WP_089422050.1 | -
Cardiolipin synthase (periplasmic, n-C14:0) | 2 Phosphatidylglycerol (ditetradecanoyl, n-C14:0) ⇌ Cardiolipin (tetratetradecanoyl, n-C14:0) + Glycerol | periplasm | - | WP_089418987.1 | -
Cardiolipin hydrolase (periplasm, n-C14:0) | Cardiolipin (tetratetradecanoyl, n-C14:0) + H2O → H+ + 1,2-ditetradecanoyl-sn-glycerol 3-phosphate + Phosphatidylglycerol (ditetradecanoyl, n-C14:0) | periplasm | - | - | -
Phospholipase A2 (phosphatidate, n-C14:0) (periplasm) | H2O + 1,2-ditetradecanoyl-sn-glycerol 3-phosphate → 1-tetradecanoyl-sn-glycerol 3-phosphate + H+ + Tetradecanoate (n-C14:0) | periplasm | 3.1.1.4 | - | -
Lysophospholipase L1 (2-acylglycerophosphotidate, n-C14:0) (periplasm) | 1-tetradecanoyl-sn-glycerol 3-phosphate + H2O → Glycerol 3-phosphate + H+ + Tetradecanoate (n-C14:0) | periplasm | 3.1.1.5 | WP_089422050.1 | -
Cardiolipin synthase (periplasmic, n-C14:1) | 2 Phosphatidylglycerol (ditetradec-7-enoyl, n-C14:1) ⇌ Cardiolipin (tetratetradec-7-enoyl, n-C14:1) + Glycerol | periplasm | - | WP_089418987.1 | -
Cardiolipin hydrolase (periplasm, n-C14:1) | Cardiolipin (tetratetradec-7-enoyl, n-C14:1) + H2O → H+ + 1,2-ditetradec-7-enoyl-sn-glycerol 3-phosphate + Phosphatidylglycerol (ditetradec-7-enoyl, n-C14:1) | periplasm | - | - | -
Phospholipase A2 (phosphatidate, n-C14:1) (periplasm) | H2O + 1,2-ditetradec-7-enoyl-sn-glycerol 3-phosphate → 1-tetradec-7-enoyl-sn-glycerol 3-phosphate + H+ + Tetradecenoate (n-C14:1) | periplasm | 3.1.1.4 | - | -
Lysophospholipase L1 (2-acylglycerophosphotidate, n-C14:1) (periplasm) | 1-tetradec-7-enoyl-sn-glycerol 3-phosphate + H2O → Glycerol 3-phosphate + H+ + Tetradecenoate (n-C14:1) | periplasm | 3.1.1.5 | WP_089422050.1 | -
Cardiolipin synthase (periplasmic, n-C16:0) | 2 Phosphatidylglycerol (dihexadecanoyl, n-C16:0) ⇌ Cardiolipin (tetrahexadecanoyl, n-C16:0) + Glycerol | periplasm | - | WP_089418987.1 | -
Cardiolipin hydrolase (periplasm, n-C16:0) | Cardiolipin (tetrahexadecanoyl, n-C16:0) + H2O → H+ + 1,2-dihexadecanoyl-sn-glycerol 3-phosphate + Phosphatidylglycerol (dihexadecanoyl, n-C16:0) | periplasm | - | - | -
Phospholipase A2 (phosphatidate, n-C16:0) (periplasm) | H2O + 1,2-dihexadecanoyl-sn-glycerol 3-phosphate → 1-hexadecanoyl-sn-glycerol 3-phosphate + H+ + Hexadecanoate (n-C16:0) | periplasm | 3.1.1.4 | - | -
Lysophospholipase L1 (2-acylglycerophosphotidate, n-C16:0) (periplasm) | 1-hexadecanoyl-sn-glycerol 3-phosphate + H2O → Glycerol 3-phosphate + H+ + Hexadecanoate (n-C16:0) | periplasm | 3.1.1.5 | WP_089422050.1 | -
Cardiolipin synthase (periplasmic, n-C16:1) | 2 Phosphatidylglycerol (dihexadec-9-enoyl, n-C16:1) ⇌ Cardiolipin (tetrahexadec-9-enoyl, n-C16:1) + Glycerol | periplasm | - | WP_089418987.1 | -
Cardiolipin hydrolase (periplasm, n-C16:1) | Cardiolipin (tetrahexadec-9-enoyl, n-C16:1) + H2O → H+ + 1,2-dihexadec-9-enoyl-sn-glycerol 3-phosphate + Phosphatidylglycerol (dihexadec-9-enoyl, n-C16:1) | periplasm | - | - | -
Phospholipase A2 (phosphatidate, n-C16:1) (periplasm) | H2O + 1,2-dihexadec-9-enoyl-sn-glycerol 3-phosphate → 1-hexadec-9-enoyl-sn-glycerol 3-phosphate + H+ + Hexadecenoate (n-C16:1) | periplasm | - | - | -
Lysophospholipase L1 (2-acylglycerophosphotidate, n-C16:1) (periplasm) | 1-hexadec-9-enoyl-sn-glycerol 3-phosphate + H2O → Glycerol 3-phosphate + H+ + Hexadecenoate (n-C16:1) | periplasm | - | WP_089422050.1 | -
Cardiolipin synthase (periplasmic, n-C18:0) | 2 Phosphatidylglycerol (dioctadecanoyl, n-C18:0) ⇌ Cardiolipin (tetraoctadecanoyl, n-C18:0) + Glycerol | periplasm | - | WP_089418987.1 | -
Cardiolipin hydrolase (periplasm, n-C18:0) | Cardiolipin (tetraoctadecanoyl, n-C18:0) + H2O → H+ + 1,2-dioctadecanoyl-sn-glycerol 3-phosphate + Phosphatidylglycerol (dioctadecanoyl, n-C18:0) | periplasm | - | - | -
Phospholipase A2 (phosphatidate, n-C18:0) (periplasm) | H2O + 1,2-dioctadecanoyl-sn-glycerol 3-phosphate → 1-octadecanoyl-sn-glycerol 3-phosphate + H+ + Octadecanoate (n-C18:0) | periplasm | 3.1.1.4 | - | -
Lysophospholipase L1 (2-acylglycerophosphotidate, n-C18:0) (periplasm) | 1-octadecanoyl-sn-glycerol 3-phosphate + H2O → Glycerol 3-phosphate + H+ + Octadecanoate (n-C18:0) | periplasm | 3.1.1.5 | WP_089422050.1 | -
Cardiolipin synthase (periplasmic, n-C18:1) | 2 Phosphatidylglycerol (dioctadec-11-enoyl, n-C18:1) ⇌ Cardiolipin (tetraoctadec-11-enoyl, n-C18:1) + Glycerol | periplasm | - | WP_089418987.1 | -
Cardiolipin hydrolase (periplasm, n-C18:1) | Cardiolipin (tetraoctadec-11-enoyl, n-C18:1) + H2O → H+ + 1,2-dioctadec-11-enoyl-sn-glycerol 3-phosphate + Phosphatidylglycerol (dioctadec-11-enoyl, n-C18:1) | periplasm | - | - | -
Phospholipase A2 (phosphatidate, n-C18:1) (periplasm) | H2O + 1,2-dioctadec-11-enoyl-sn-glycerol 3-phosphate → 1-octadec-11-enoyl-sn-glycerol 3-phosphate + H+ + Octadecenoate (n-C18:1) | periplasm | - | - | -
Lysophospholipase L1 (2-acylglycerophosphotidate, n-C18:1) (periplasm) | 1-octadec-11-enoyl-sn-glycerol 3-phosphate + H2O → Glycerol 3-phosphate + H+ + Octadecenoate (n-C18:1) | periplasm | - | WP_089422050.1 | -
Phosphatidylglycerol phosphate phosphatase (periplasm, n-C14:0) | H2O + Phosphatidylglycerophosphate (ditetradecanoyl, n-C14:0) → Phosphatidylglycerol (ditetradecanoyl, n-C14:0) + Phosphate | periplasm | - | - | -
Phosphatidylglycerol phosphate phosphatase (periplasm, n-C14:1) | H2O + Phosphatidylglycerophosphate (ditetradec-7-enoyl, n-C14:1) → Phosphatidylglycerol (ditetradec-7-enoyl, n-C14:1) + Phosphate | periplasm | - | - | -
Phosphatidylglycerol phosphate phosphatase (periplasm, n-C16:0) | H2O + Phosphatidylglycerophosphate (dihexadecanoyl, n-C16:0) → Phosphatidylglycerol (dihexadecanoyl, n-C16:0) + Phosphate | periplasm | 3.1.3.27 | WP_089420358.1 | -
Phosphatidylglycerol phosphate phosphatase (periplasm, n-C16:1) | H2O + Phosphatidylglycerophosphate (dihexadec-9-enoyl, n-C16:1) → Phosphatidylglycerol (dihexadec-9-enoyl, n-C16:1) + Phosphate | periplasm | 3.1.3.27 | WP_089420358.1 | -
Phosphatidylglycerol phosphate phosphatase (periplasm, n-C18:0) | H2O + Phosphatidylglycerophosphate (dioctadecanoyl, n-C18:0) → Phosphatidylglycerol (dioctadecanoyl, n-C18:0) + Phosphate | periplasm | 3.1.3.27 | WP_089420358.1 | -
Phosphatidylglycerol phosphate phosphatase (periplasm, n-C18:1) | H2O + Phosphatidylglycerophosphate (dioctadec-11-enoyl, n-C18:1) → Phosphatidylglycerol (dioctadec-11-enoyl, n-C18:1) + Phosphate | periplasm | 3.1.3.27 | WP_089420358.1 | -
Phospholipase A2 (phosphatidylethanolamine, n-C12:0) (periplasm) | H2O + Phosphatidylethanolamine (didodecanoyl, n-C12:0) → 1-Acyl-sn-glycero-3-phosphoethanolamine (n-C12:0) + Dodecanoate (n-C12:0) + H+ | periplasm | - | - | -
Lysophospholipase L1 (2-acylglycerophosphoethanolamine, n-C12:0) (periplasm) | 1-Acyl-sn-glycero-3-phosphoethanolamine (n-C12:0) + H2O → Dodecanoate (n-C12:0) + Sn-Glycero-3-phosphoethanolamine + H+ | periplasm | - | WP_089422050.1 | -
Phospholipase A2 (phosphatidylethanolamine, n-C14:0) (periplasm) | H2O + Phosphatidylethanolamine (ditetradecanoyl, n-C14:0) → 1-Acyl-sn-glycero-3-phosphoethanolamine (n-C14:0) + H+ + Tetradecanoate (n-C14:0) | periplasm | - | - | -
Lysophospholipase L1 (2-acylglycerophosphoethanolamine, n-C14:0) (periplasm) | 1-Acyl-sn-glycero-3-phosphoethanolamine (n-C14:0) + H2O → Sn-Glycero-3-phosphoethanolamine + H+ + Tetradecanoate (n-C14:0) | periplasm | - | WP_089422050.1 | -
Phospholipase A2 (phosphatidylethanolamine, n-C14:1) (periplasm) | H2O + Phosphatidylethanolamine (ditetradec-7-enoyl, n-C14:1) → 1-Acyl-sn-glycero-3-phosphoethanolamine (n-C14:1) + H+ + Tetradecenoate (n-C14:1) | periplasm | - | - | -
Lysophospholipase L1 (2-acylglycerophosphoethanolamine, n-C14:1) (periplasm) | 1-Acyl-sn-glycero-3-phosphoethanolamine (n-C14:1) + H2O → Sn-Glycero-3-phosphoethanolamine + H+ + Tetradecenoate (n-C14:1) | periplasm | - | WP_089422050.1 | -
Phospholipase A2 (phosphatidylethanolamine, n-C16:0) (periplasm) | H2O + Phosphatidylethanolamine (dihexadecanoyl, n-C16:0) → 1-Acyl-sn-glycero-3-phosphoethanolamine (n-C16:0) + H+ + Hexadecanoate (n-C16:0) | periplasm | - | - | -
Lysophospholipase L1 (2-acylglycerophosphoethanolamine, n-C16:0) (periplasm) | 1-Acyl-sn-glycero-3-phosphoethanolamine (n-C16:0) + H2O → Sn-Glycero-3-phosphoethanolamine + H+ + Hexadecanoate (n-C16:0) | periplasm | - | WP_089422050.1 | -
Phospholipase A2 (phosphatidylethanolamine, n-C16:1) (periplasm) | H2O + Phosphatidylethanolamine (dihexadec-9enoyl, n-C16:1) → 1-Acyl-sn-glycero-3-phosphoethanolamine (n-C16:1) + H+ + Hexadecenoate (n-C16:1) | periplasm | - | - | -
Lysophospholipase L1 (2-acylglycerophosphoethanolamine, n-C16:1) (periplasm) | 1-Acyl-sn-glycero-3-phosphoethanolamine (n-C16:1) + H2O → Sn-Glycero-3-phosphoethanolamine + H+ + Hexadecenoate (n-C16:1) | periplasm | - | WP_089422050.1 | -
Phospholipase A2 (phosphatidylethanolamine, n-C18:0) (periplasm) | H2O + Phosphatidylethanolamine (dioctadecanoyl, n-C18:0) → 1-Acyl-sn-glycero-3-phosphoethanolamine (n-C18:0) + H+ + Octadecanoate (n-C18:0) | periplasm | - | - | -
Lysophospholipase L1 (2-acylglycerophosphoethanolamine, n-C18:0) (periplasm) | 1-Acyl-sn-glycero-3-phosphoethanolamine (n-C18:0) + H2O → Sn-Glycero-3-phosphoethanolamine + H+ + Octadecanoate (n-C18:0) | periplasm | - | WP_089422050.1 | -
Phospholipase A2 (phosphatidylethanolamine, n-C18:1) (periplasm) | H2O + Phosphatidylethanolamine (dioctadec-11-enoyl, n-C18:1) → 1-Acyl-sn-glycero-3-phosphoethanolamine (n-C18:1) + H+ + Octadecenoate (n-C18:1) | periplasm | - | - | -
Lysophospholipase L1 (2-acylglycerophosphoethanolamine, n-C18:1) (periplasm) | 1-Acyl-sn-glycero-3-phosphoethanolamine (n-C18:1) + H2O → Sn-Glycero-3-phosphoethanolamine + H+ + Octadecenoate (n-C18:1) | periplasm | - | WP_089422050.1 | -